Organism: Oikopleura dioica. Proteins placed by automatic annotation (unreviewed entries).

Sub-pathway: L-cysteine from L-homocysteine and L-serine
Step 2 of 2: cystathionine gamma-lyase (EC 4.4.1.1); homocysteine desulfhydrase (EC 4.4.1.2). Genes: GSOID_T00000964001 (E4WQR4)
  L,L-cystathionine + H2O = 2-oxobutanoate + L-cysteine + NH4(+) [RHEA:14005]
  L-homoserine = 2-oxobutanoate + NH4(+) [RHEA:24923]
  L-homocysteine + H2O = 2-oxobutanoate + hydrogen sulfide + NH4(+) + H(+) [RHEA:14501]
  L-cysteine + H2O = hydrogen sulfide + pyruvate + NH4(+) + H(+) [RHEA:24931]
  L-selenocystathionine + H2O = L-selenocysteine + 2-oxobutanoate + NH4(+) [RHEA:31151]
Step 2 of 2: cystathionine gamma-lyase (EC 4.4.1.1); homocysteine desulfhydrase (EC 4.4.1.2). Genes: GSOID_T00013232001 (E4WZ81)
  L,L-cystathionine + H2O = 2-oxobutanoate + L-cysteine + NH4(+) [RHEA:14005]
  L-homoserine = 2-oxobutanoate + NH4(+) [RHEA:24923]
  L-cysteine + H2O = hydrogen sulfide + pyruvate + NH4(+) + H(+) [RHEA:24931]
  L-homocysteine + H2O = 2-oxobutanoate + hydrogen sulfide + NH4(+) + H(+) [RHEA:14501]
  L-selenocystathionine + H2O = L-selenocysteine + 2-oxobutanoate + NH4(+) [RHEA:31151]
Step 2 of 2: cystathionine gamma-lyase (EC 4.4.1.1); homocysteine desulfhydrase (EC 4.4.1.2). Genes: GSOID_T00003613001 (E4X7S4)
  L,L-cystathionine + H2O = 2-oxobutanoate + L-cysteine + NH4(+) [RHEA:14005]
  L-cysteine + H2O = hydrogen sulfide + pyruvate + NH4(+) + H(+) [RHEA:24931]
  L-homoserine = 2-oxobutanoate + NH4(+) [RHEA:24923]
  L-homocysteine + H2O = 2-oxobutanoate + hydrogen sulfide + NH4(+) + H(+) [RHEA:14501]
  L-selenocystathionine + H2O = L-selenocysteine + 2-oxobutanoate + NH4(+) [RHEA:31151]

Pathway: L-cysteine biosynthesis (amino-acid biosynthesis) in Oikopleura dioica.
